A KEGG organism pathway
Organism: Corynebacterium pseudotuberculosis Ft_2193/67 (Prokaryotes > Bacteria > Actinomycetota > Corynebacterium)
The steps and any description are KEGG's general ones. This genome's genes are matched to them by orthology.

[Reaction sequence 1]
1. L-Serine <=> O-Acetyl-L-serine. L-Serine + Acetyl-CoA <=> O-Acetyl-L-serine + CoA (R00586, EC 2.3.1.30). Catalysed by serine O-acetyltransferase: CPTC_01120.
2. O-Acetyl-L-serine + Hydrogen sulfide => L-Cysteine. O-Acetyl-L-serine + Hydrogen sulfide <=> L-Cysteine + Acetate (R00897, EC 2.5.1.47). Catalysed by cysteine synthase: CPTC_01121.

[Reaction sequence 2 (genes listed for only part of it)]
1. L-Aspartate => 4-Phospho-L-aspartate. ATP + L-Aspartate <=> ADP + 4-Phospho-L-aspartate (R00480, EC 2.7.2.4). Catalysed by aspartate kinase: CPTC_00495.
2. 4-Phospho-L-aspartate => L-Aspartate 4-semialdehyde. L-Aspartate 4-semialdehyde + Orthophosphate + NADP+ <=> 4-Phospho-L-aspartate + NADPH + H+ (R02291, EC 1.2.1.11). Catalysed by aspartate-semialdehyde dehydrogenase: CPTC_00492.
3. L-Aspartate 4-semialdehyde <=> L-Homoserine. L-Homoserine + NAD+ <=> L-Aspartate 4-semialdehyde + NADH + H+ (R01773, EC 1.1.1.3). Catalysed by homoserine dehydrogenase: CPTC_01379. Alternatively: L-Homoserine + NADP+ <=> L-Aspartate 4-semialdehyde + NADPH + H+ (R01775, EC 1.1.1.3). Catalysed by homoserine dehydrogenase: CPTC_01379.
4. L-Homoserine <=> O-Succinyl-L-homoserine. Succinyl-CoA + L-Homoserine <=> CoA + O-Succinyl-L-homoserine (R01777, EC 2.3.1.46). Catalysed by homoserine O-acetyltransferase/O-succinyltransferase: CPTC_00201.
5. O-Succinyl-L-homoserine => L-Cystathionine. Reaction R03260. No gene is listed for this step.
6. From the product of step 3: L-Homoserine => O-Phospho-L-homoserine. ATP + L-Homoserine <=> ADP + O-Phospho-L-homoserine (R01771, EC 2.7.1.39). Catalysed by homoserine kinase: CPTC_01380.
7. O-Phospho-L-homoserine => L-Cystathionine. Reaction R13363. No gene is listed for this step.
8. L-Cystathionine => L-Homocysteine. Reaction R01286. No gene is listed for this step.
9. L-Homocysteine => L-Methionine. 5-Methyltetrahydrofolate + L-Homocysteine <=> Tetrahydrofolate + L-Methionine (R00946, EC 2.1.1.13). Catalysed by 5-methyltetrahydrofolate--homocysteine methyltransferase: CPTC_01611.

[Reaction sequence 3 (genes listed for only part of it)]
1. L-Methionine => S-Adenosyl-L-methionine. Orthophosphate + Diphosphate + S-Adenosyl-L-methionine <=> ATP + L-Methionine + H2O (R00177, EC 2.5.1.6). Catalysed by S-adenosylmethionine synthetase: CPTC_01686.
2. S-Adenosyl-L-methionine => S-Adenosyl-L-homocysteine. Reaction R04858. No gene is listed for this step.
3. S-Adenosyl-L-homocysteine => L-Homocysteine. S-Adenosyl-L-homocysteine + H2O <=> Adenosine + L-Homocysteine (R00192, EC 3.13.2.1). Catalysed by adenosylhomocysteinase: CPTC_00130.
4. L-Serine + L-Homocysteine => L-Cystathionine. L-Serine + L-Homocysteine <=> L-Cystathionine + H2O (R01290, EC 4.2.1.22). Catalysed by cystathionine beta-synthase: CPTC_01160.

[Further reactions]
- 5'-Methylthioadenosine => S-Methyl-5-thio-D-ribose 1-phosphate. 5'-Methylthioadenosine + Orthophosphate <=> Adenine + S-Methyl-5-thio-D-ribose 1-phosphate (R01402, EC 2.4.2.28). Catalysed by purine-nucleoside/S-methyl-5'-thioadenosine phosphorylase / adenosine deaminase: CPTC_01969.
- Methanethiol => L-Methionine. O-Acetyl-L-homoserine + Methanethiol <=> L-Methionine + Acetate (R00651, EC 2.5.1.49). Catalysed by O-acetylhomoserine (thiol)-lyase: CPTC_00193.
- L-Homoserine => O-Acetyl-L-homoserine. Acetyl-CoA + L-Homoserine <=> CoA + O-Acetyl-L-homoserine (R01776, EC 2.3.1.31). Catalysed by homoserine O-acetyltransferase/O-succinyltransferase: CPTC_00201.
- O-Acetyl-L-homoserine => L-Homocysteine. O-Acetyl-L-homoserine + Hydrogen sulfide <=> L-Homocysteine + Acetate (R01287, EC 2.5.1.49). Catalysed by O-acetylhomoserine (thiol)-lyase: CPTC_00193.
- O-Acetyl-L-homoserine => L-Homocysteine. O-Acetyl-L-homoserine + Thiosulfate + Thioredoxin + H+ <=> L-Homocysteine + Sulfite + Thioredoxin disulfide + Acetate (R02026). Catalysed by O-acetylhomoserine (thiol)-lyase: CPTC_00193.
- 2-Oxobutanoate <=> (S)-2-Aminobutanoate. (S)-2-Aminobutanoate + 2-Oxoglutarate <=> 2-Oxobutanoate + L-Glutamate (R10991, EC 2.6.1.42). Catalysed by branched-chain amino acid aminotransferase: CPTC_02015.
- Mercaptopyruvate => 3-Mercaptolactate. 3-Mercaptolactate + NAD+ <=> Mercaptopyruvate + NADH + H+ (R03104, EC 1.1.1.27). Catalysed by L-lactate dehydrogenase: CPTC_00361, CPTC_00804.
- Mercaptopyruvate => Pyruvate. Mercaptopyruvate + Thioredoxin <=> Hydrogen sulfide + Pyruvate + Thioredoxin disulfide (R03105, EC 2.8.1.2). Catalysed by thiosulfate/3-mercaptopyruvate sulfurtransferase: CPTC_00169, CPTC_00949.
- L-Serine => Dehydroalanine. L-Serine <=> Dehydroalanine + H2O (R00590, EC 4.3.1.17). Catalysed by L-serine dehydratase: CPTC_00294, CPTC_01722.
- O-Phospho-L-serine <=> 3-Phosphonooxypyruvate. O-Phospho-L-serine + 2-Oxoglutarate <=> 3-Phosphonooxypyruvate + L-Glutamate (R04173, EC 2.6.1.52). Catalysed by phosphoserine aminotransferase: CPTC_01143.
- 3-Phosphonooxypyruvate <=> 3-Phospho-D-glycerate. 3-Phospho-D-glycerate + NAD+ <=> 3-Phosphonooxypyruvate + NADH + H+ (R01513, EC 1.1.1.95). Catalysed by D-3-phosphoglycerate dehydrogenase / 2-oxoglutarate reductase: CPTC_01450.
- O-Phospho-L-serine => L-Cysteine. O-Phospho-L-serine + Hydrogen sulfide <=> L-Cysteine + Orthophosphate (R07274, EC 2.5.1.47). Catalysed by cysteine synthase: CPTC_01121.
- (2R)-3-Sulfolactate <=> 3-Sulfopyruvate. (2R)-3-Sulfolactate + NAD+ <=> 3-Sulfopyruvate + NADH + H+ (R07136, EC 1.1.1.37). Catalysed by malate dehydrogenase: CPTC_02189.

The pathway described above: Cysteine and methionine metabolism - Corynebacterium pseudotuberculosis Ft_2193/67
KEGG pathway cpsf00270
Class: Metabolism > Amino acid metabolism

[Modules complete in this genome]
- Cysteine biosynthesis, serine => cysteine (M00021)
